# Paraclostridium sordellii ATCC 9714

Carbohydrate-active enzymes of this genome, by CAZy family (locus or protein name [GenBank protein]).
Taxonomy ID: 1292036
Lineage: cellular organisms; Bacteria; Bacillati; Bacillota; Clostridia; Peptostreptococcales; Peptostreptococcaceae; Paraclostridium; Paraclostridium sordellii
Glycoside Hydrolases (GH) in 26 proteins; GlycosylTransferases (GT) in 36 proteins; Carbohydrate Esterases (CE) in 8 proteins; Carbohydrate-Binding Modules (CBM) in 4 proteins

GH2
  ATCC9714_17881 [CEJ73900.1]
GH4
  ATCC9714_32131 (CelF) [CEJ75325.1]
  ATCC9714_09101 [CEJ73022.1]
  ATCC9714_21881 (LicH) [CEJ74300.1]
GH13
  ATCC9714_11421 (TreA) [CEJ73254.1]
  ATCC9714_30651 [CEJ75177.1]
GH18
  ATCC9714_12131 (CotE) [CEJ73325.1]
GH23
  ATCC9714_04261 [CEJ72538.1]
  ATCC9714_24881 [CEJ74600.1]
GH33
  JGS6382_15371 (NanS) [CEJ73729.1]
GH35
  ATCC9714_09581 [CEJ73070.1]
GH63
  ATCC9714_17731 [CEJ73885.1]
GH73
  ATCC9714_07771 [CEJ72889.1]
  ATCC9714_12921 [CEJ73404.1]
  ATCC9714_16781 [CEJ73790.1]
  ATCC9714_32021 [CEJ75314.1]
  ATCC9714_06711 (EntD) [CEJ72783.1]
GH113
  ATCC9714_20581 [CEJ74170.1]
GH123
  ATCC9714_17081 [CEJ73820.1]
GH151
  ATCC9714_20131 [CEJ74125.1]
GH170
  ATCC9714_11051 [CEJ73217.1]
GH190
  ATCC9714_29491 (SleC) [CEJ75061.1]
GHnc
  ATCC9714_03351 [CEJ72447.1]
  ATCC9714_07781 [CEJ72890.1]
  ATCC9714PCS11_00371 [CEJ75496.1]
GT2
  ATCC9714_26471 [CEJ74759.1]
  ATCC9714_05711 [CEJ72683.1]
  ATCC9714_11141 [CEJ73226.1]
  ATCC9714_13971 [CEJ73509.1]
  ATCC9714_20601 [CEJ74172.1]
  ATCC9714_24721 [CEJ74584.1]
  ATCC9714_24741 [CEJ74586.1]
  ATCC9714_25351 [CEJ74647.1]
  ATCC9714_25541 [CEJ74666.1]
  ATCC9714_28131 [CEJ74925.1]
  ATCC9714_18111 [CEJ73923.1]
  ATCC9714_25511 [CEJ74663.1]
  ATCC9714_28101 [CEJ74922.1]
  ATCC9714_28111 [CEJ74923.1]
GT4
  ATCC9714_19331 [CEJ74045.1]
  ATCC9714_25341 [CEJ74646.1]
  ATCC9714_25371 [CEJ74649.1]
  ATCC9714_25531 [CEJ74665.1]
  ATCC9714_28121 [CEJ74924.1]
  ATCC9714_30251 [CEJ75137.1]
  ATCC9714_19341 [CEJ74046.1]
GT5
  ATCC9714_30671 (GlgA) [CEJ75179.1]
GT14
  ATCC9714_28171 [CEJ74929.1]
GT26
  ATCC9714_28061 (TagA) [CEJ74918.1]
GT28
  ATCC9714_24161 [CEJ74528.1]
  ATCC9714_27511 (MurG) [CEJ74863.1]
  ATCC9714_32711 [CEJ75383.1]
GT35
  ATCC9714_30661 (GlgP) [CEJ75178.1]
GT44
  ATCC9714PCS11_00041 (TcsL) [CEJ75463.1]
GT51
  ATCC9714_06011 [CEJ72713.1]
  ATCC9714_12991 [CEJ73411.1]
  ATCC9714_28671 [CEJ74979.1]
GT119
  ATCC9714_27521 (SpovE) [CEJ74864.1]
  ATCC9714_04481 (MrdB) [CEJ72560.1]
GT121
  ATCC9714_25521 [CEJ74664.1]
GTnc
  ATCC9714_25311 [CEJ74643.1]
CE4
  ATCC9714_02381 [CEJ72350.1]
  ATCC9714_02501 [CEJ72362.1]
  ATCC9714_12061 [CEJ73318.1]
  ATCC9714_12241 [CEJ73336.1]
  ATCC9714_24351 [CEJ74547.1]
  ATCC9714_31141 [CEJ75226.1]
  ATCC9714_27151 [CEJ74827.1]
CE9
  ATCC9714_32091 (NagA) [CEJ75321.1]
CBM32+CBM32+CBM51+CBM51
  ATCC9714_14201 [CEJ73532.1]
CBM48+GH13
  ATCC9714_30701 (GlgB) [CEJ75182.1]
CBM50
  ATCC9714_31221 [CEJ75234.1]